Lipid metabolism > sphingolipid metabolism > ceramide biosynthesis > serine C-palmitoyltransferase activity > serine C-palmitoyltransferase complex > catalytic subunit LCB2
Solanum lycopersicum, MapMan bin assignment (MapMan store resource 539)

Identifier: 5.4.1.1.1.2
Parent bin: Lipid metabolism > sphingolipid metabolism > ceramide biosynthesis > serine C-palmitoyltransferase activity > serine C-palmitoyltransferase complex

Genes assigned to this bin (3):
- LOC101246439 (long chain base biosynthesis protein 2a-like)
- LOC101254177 (serine palmitoyltransferase)
- Solyc06g030590
